RNA biosynthesis > RNA polymerase II-dependent transcription > transcription initiation > TFIIh basal transcription factor complex > core module > component RAD3/XPD
Durio zibethinus, MapMan bin assignment (PLAZA 5.0)

Identifier: 15.3.3.5.1.1
Parent bin: RNA biosynthesis > RNA polymerase II-dependent transcription > transcription initiation > TFIIh basal transcription factor complex > core module

Genes assigned to this bin (1):
- Duzib211G0289
